Chloroalkane and chloroalkene degradation - Mycolicibacterium chubuense
KEGG pathway mcb00625
Organism: Mycolicibacterium chubuense (Prokaryotes > Bacteria > Actinomycetota > Mycolicibacterium)
Derived from the reference map by orthology, which does not show that the pathway is active here.
Class: Metabolism > Xenobiotics biodegradation and metabolism

Reactions:
Formaldehyde => Formate. 2 Formaldehyde + H2O <=> Formate + Methanol (R00614, EC 1.2.98.1). Catalysed by formaldehyde dismutase / methanol dehydrogenase: Mycch_5913.
1,2-Dichloroethane => 2-Chloroethanol. 1,2-Dichloroethane + H2O <=> 2-Chloroethanol + Hydrochloric acid (R05284, EC 3.8.1.5). Catalysed by haloalkane dehalogenase: Mycch_4912.
Chloroacetaldehyde => Chloroacetic acid. Chloroacetaldehyde + NAD+ + H2O <=> Chloroacetic acid + NADH + H+ (R05286, EC 1.2.1.3). Catalysed by aldehyde dehydrogenase (NAD+): Mycch_0094, Mycch_0213, Mycch_1580, Mycch_1750, Mycch_1942, Mycch_1976, Mycch_2488, Mycch_3588, Mycch_4334, Mycch_4518.
Chloroacetic acid => Glycolate. Chloroacetic acid + H2O <=> Glycolate + Hydrochloric acid (R05287, EC 3.8.1.2). Catalysed by 2-haloacid dehalogenase: Mycch_0097, Mycch_1696.
trans-1,3-Dichloropropene => trans-3-Chloro-2-propene-1-ol. trans-1,3-Dichloropropene + H2O <=> trans-3-Chloro-2-propene-1-ol + Hydrochloric acid (R05367, EC 3.8.1.5). Catalysed by haloalkane dehalogenase: Mycch_4912.
trans-3-Chloro-2-propene-1-ol => trans-3-Chloroallyl aldehyde. trans-3-Chloro-2-propene-1-ol + NAD+ <=> trans-3-Chloroallyl aldehyde + NADH + H+ (R05233, EC 1.1.1.1). Catalysed by S-(hydroxymethyl)glutathione dehydrogenase / alcohol dehydrogenase: Mycch_4525; acetaldehyde dehydrogenase / alcohol dehydrogenase: Mycch_1189; alcohol dehydrogenase, propanol-preferring: Mycch_2807.
trans-3-Chloroallyl aldehyde => trans-3-Chloroacrylic acid. trans-3-Chloroallyl aldehyde + H2O <=> trans-3-Chloroacrylic acid + 2 H+ (R05237, EC 1.2.1.3). Catalysed by aldehyde dehydrogenase (NAD+): Mycch_0094, Mycch_0213, Mycch_1580, Mycch_1750, Mycch_1942, Mycch_1976, Mycch_2488, Mycch_3588, Mycch_4334, Mycch_4518.
cis-1,3-Dichloropropene => cis-3-Chloro-2-propene-1-ol. cis-1,3-Dichloropropene + H2O <=> cis-3-Chloro-2-propene-1-ol + Hydrochloric acid (R05368, EC 3.8.1.5). Catalysed by haloalkane dehalogenase: Mycch_4912.
cis-3-Chloro-2-propene-1-ol => cis-3-Chloroallyl aldehyde. cis-3-Chloro-2-propene-1-ol + NAD+ <=> cis-3-Chloroallyl aldehyde + NADH + H+ (R05234, EC 1.1.1.1). Catalysed by S-(hydroxymethyl)glutathione dehydrogenase / alcohol dehydrogenase: Mycch_4525; acetaldehyde dehydrogenase / alcohol dehydrogenase: Mycch_1189; alcohol dehydrogenase, propanol-preferring: Mycch_2807.
cis-3-Chloroallyl aldehyde => cis-3-Chloroacrylic acid. cis-3-Chloroallyl aldehyde + H2O <=> cis-3-Chloroacrylic acid + 2 H+ (R05238, EC 1.2.1.3). Catalysed by aldehyde dehydrogenase (NAD+): Mycch_0094, Mycch_0213, Mycch_1580, Mycch_1750, Mycch_1942, Mycch_1976, Mycch_2488, Mycch_3588, Mycch_4334, Mycch_4518.
Ethylene => Ethylene oxide. Ethylene + Oxygen + NADH + H+ <=> Ethylene oxide + NAD+ + H2O (R05444, EC 1.14.13.69). Catalysed by alkene monooxygenase alpha subunit: Mycch_5979; alkene monooxygenase beta subunit: Mycch_5977; alkene monooxygenase coupling protein: Mycch_5978; alkene monooxygenase reductase: Mycch_5980.
Ethylene oxide => 2-Hydroxyethyl-CoM. Ethylene oxide + Coenzyme M <=> 2-Hydroxyethyl-CoM (R11897, EC 4.4.1.23). Catalysed by 2-hydroxypropyl-CoM lyase: Mycch_5976.
Vinyl chloride => Chloroethylene oxide. Vinyl chloride + NADH + H+ + Oxygen <=> Chloroethylene oxide + NAD+ + H2O (R11901, EC 1.14.13.69). Catalysed by alkene monooxygenase alpha subunit: Mycch_5979; alkene monooxygenase beta subunit: Mycch_5977; alkene monooxygenase coupling protein: Mycch_5978; alkene monooxygenase reductase: Mycch_5980.
Chloroethylene oxide => 2-Chloro-2-hydroxyethyl-CoM. Chloroethylene oxide + Coenzyme M <=> 2-Chloro-2-hydroxyethyl-CoM (R11899, EC 4.4.1.23). Catalysed by 2-hydroxypropyl-CoM lyase: Mycch_5976.
